Osmoregulated periplasmic glucan (OPG) biosynthesis in Roseateles aquatilis

Class: Glycan metabolism. Proteins placed by automatic annotation (unreviewed entries).

Other members. Genes: CDN99_03360 (A0A246JN68)
